CTP biosynthesis via de novo pathway in Campylobacter pinnipediorum subsp. caledonicus

Class: Pyrimidine metabolism. Proteins placed by automatic annotation (unreviewed entries).

Sub-pathway: UDP from UMP (UMPK route)
Step 1 of 1: UMP kinase (EC 2.7.4.22). Genes: pyrH (CPIN18021_1450, A0A1S6U919)
  UMP + ATP = UDP + ADP [RHEA:24400]

Sub-pathway: CTP from UDP
Step 2 of 2: CTP synthase (glutamine hydrolyzing) (EC 6.3.4.2). Genes: pyrG (CPIN18021_1563, A0A1S6U9C5)
  UTP + L-glutamine + ATP + H2O = CTP + L-glutamate + ADP + phosphate + 2 H(+) [RHEA:26426]
  L-glutamine + H2O = L-glutamate + NH4(+) [RHEA:15889]
  UTP + NH4(+) + ATP = CTP + ADP + phosphate + 2 H(+) [RHEA:16597]
